Psolitum (Penicillium-GEMs): superpathway of chorismate metabolism
Organism: Penicillium solitum
28 reactions and 26 genes.
The model file names no subsystems; reactions are grouped by the subsystem or pathway that their identifiers have in BiGG, VMH, KEGG or MetaCyc, so a group may be only a fragment of its pathway.

reaction | equation | compartment | EC | gene rule | PMID
no name ENZRXNQT-46 | L-serine + indole -> H2O + L-tryptophan | CCO-CYTOSOL | - | PENSP10T00000000730 | -
no name ENZRXN-16865 | 2-oxoglutarate + L-phenylalanine <-> 2-oxo-3-phenylpropanoate + L-glutamate | CCO-CYTOSOL | - | PENSP10T00000004422 | -
no name ENZRXN66-3827 | 7,8-dihydropteroate + L-glutamate + ATP -> ADP + 7,8-dihydrofolate monoglutamate + H+ + phosphate | CCO-CYTOSOL | - | PENSP10T00000007809 | -
no name ENZRXN-16919 | L-tyrosine + 2-oxoglutarate <-> 4-hydroxyphenylpyruvate + L-glutamate | CCO-CYTOSOL | - | PENSP10T00000001579 | -
no name ENZRXN-12792 | isopentenyl diphosphate <-> dimethylallyl diphosphate | CCO-CYTOSOL | - | PENSP10T00000009207 | -
no name ENZRXN-12472 | isopentenyl diphosphate + dimethylallyl diphosphate -> diphosphate + geranyl diphosphate | CCO-CYTOSOL | - | PENSP10T00000003523 | -
no name ENZRXN-24208 | isopentenyl diphosphate + geranyl diphosphate -> diphosphate + (2E,6E)-farnesyl diphosphate | CCO-CYTOSOL | - | PENSP10T00000000426 or PENSP10T00000004491 | -
no name ENZRXN-8945 | 7,8-dihydroneopterin -> glycolaldehyde + 6-(hydroxymethyl)-7,8-dihydropterin | CCO-CYTOSOL | - | PENSP10T00000011994 | -
no name ENZRXN-22993 | 6-(hydroxymethyl)-7,8-dihydropterin + ATP -> AMP + (7,8-dihydropterin-6-yl)methyl diphosphate + H+ | CCO-CYTOSOL | - | PENSP10T00000011994 | -
no name ENZRXN-22994 | (7,8-dihydropterin-6-yl)methyl diphosphate + 4-aminobenzoate -> diphosphate + 7,8-dihydropteroate | CCO-CYTOSOL | - | PENSP10T00000011994 | -
no name ENZRXN-1401 | D-erythrose 4-phosphate + H2O + phosphoenolpyruvate -> phosphate + 3-deoxy-D-arabino-heptulosonate 7-phosphate | CCO-CYTOSOL | - | PENSP10T00000006031 or PENSP10T00000006197 or PENSP10T00000011721 | -
no name ENZRXN-1441 | 3-deoxy-D-arabino-heptulosonate 7-phosphate -> phosphate + 3-dehydroquinate | CCO-CYTOSOL | - | PENSP10T00000004838 or PENSP10T00000005607 | -
no name ENZRXN-17386 | 3-dehydroquinate -> 3-dehydroshikimate + H2O | CCO-CYTOSOL | - | PENSP10T00000004838 or PENSP10T00000005607 or PENSP10T00000008546 | -
no name SHIKIMATE-5-DEHYDROGENASE-ENZRXN | NADPH + 3-dehydroshikimate + H+ -> shikimate + NADP+ | CCO-CYTOSOL | - | PENSP10T00000004838 or PENSP10T00000005607 or PENSP10T00000003805 | -
no name SHIKIMATE-KINASEII-ENZRXN | shikimate + ATP -> shikimate 3-phosphate + ADP + H+ | CCO-CYTOSOL | - | PENSP10T00000004838 or PENSP10T00000005607 | -
no name ENZRXN3O-5 | shikimate 3-phosphate + phosphoenolpyruvate -> 5-enolpyruvoyl-shikimate 3-phosphate + phosphate | CCO-CYTOSOL | - | PENSP10T00000005607 or PENSP10T00000004838 | -
no name ENZRXN-1481 | 5-enolpyruvoyl-shikimate 3-phosphate -> phosphate + chorismate | CCO-CYTOSOL | - | PENSP10T00000010328 | -
no name ENZRXN-14753 | chorismate -> isochorismate | CCO-CYTOSOL | - | PENSP10T00000007006 | -
no name ANTHRANSYN-ENZRXN | chorismate + L-glutamine -> anthranilate + L-glutamate + H+ + pyruvate | CCO-CYTOSOL | - | (PENSP10T00000004936) and (PENSP10T00000006523 or PENSP10T00000007136) | -
no name ENZRXN0-6543 | 5-phospho-alpha-D-ribose 1-diphosphate + anthranilate -> N-(5-phosphoribosyl)-anthranilate + diphosphate | CCO-CYTOSOL | - | PENSP10T00000010360 | -
no name ENZRXN-2621 | N-(5-phosphoribosyl)-anthranilate -> 1-(o-carboxyphenylamino)-1'-deoxyribulose 5'-phosphate | CCO-CYTOSOL | - | PENSP10T00000004936 | -
no name ENZRXN-3684 | H+ + 1-(o-carboxyphenylamino)-1'-deoxyribulose 5'-phosphate -> (1S,2R)-1-C-(indol-3-yl)glycerol 3-phosphate + CO2 + H2O | CCO-CYTOSOL | - | PENSP10T00000004936 | -
no name ENZRXN-8221 | chorismate -> prephenate | CCO-CYTOSOL | - | PENSP10T00000004615 | -
no name PREPHENATEDEHYDRAT-ENZRXN | H+ + prephenate -> CO2 + H2O + 2-oxo-3-phenylpropanoate | CCO-CYTOSOL | - | PENSP10T00000002952 | -
no name ENZRXN-21870 | prephenate + NAD+ -> 4-hydroxyphenylpyruvate + CO2 + NADH | CCO-CYTOSOL | - | PENSP10T00000005379 | -
no name PABASYN-ENZRXN | chorismate + L-glutamine -> L-glutamate + 4-amino-4-deoxychorismate | CCO-CYTOSOL | - | (PENSP10T00000006523) and (PENSP10T00000004936) | -
no name ENZRXN-9063 | 4-amino-4-deoxychorismate -> 4-aminobenzoate + pyruvate + H+ | CCO-CYTOSOL | - | PENSP10T00000006523 | -
no name GTP-CYCLOHYDRO-I-ENZRXN | H2O + GTP -> H+ + 7,8-dihydroneopterin 3'-triphosphate + formate | CCO-CYTOSOL | - | PENSP10T00000008894 | -

Genes: PENSP10T00000011994, PENSP10T00000004936, PENSP10T00000007006, PENSP10T00000007809, PENSP10T00000006523, PENSP10T00000007136, PENSP10T00000004838, PENSP10T00000005607, PENSP10T00000000730, PENSP10T00000004422, PENSP10T00000002952, PENSP10T00000009207, PENSP10T00000008546, PENSP10T00000004615, PENSP10T00000005379, PENSP10T00000000426, PENSP10T00000004491, PENSP10T00000006031, PENSP10T00000006197, PENSP10T00000011721, PENSP10T00000003523, PENSP10T00000003805, PENSP10T00000008894, PENSP10T00000010328, PENSP10T00000010360, PENSP10T00000001579